L-arginine biosynthesis in Ascosphaera apis ARSEF 7405

Class: Amino-acid biosynthesis. Proteins placed by automatic annotation (unreviewed entries).

Sub-pathway: L-arginine from L-ornithine and carbamoyl phosphate
Step 3 of 3: argininosuccinate lyase (EC 4.3.2.1). Genes: AAP_00772 (A0A168CXL5)
  2-(N(omega)-L-arginino)succinate = fumarate + L-arginine [RHEA:24020]

Sub-pathway: N(2)-acetyl-L-ornithine from L-glutamate
Step 1 of 4: amino-acid N-acetyltransferase (EC 2.3.1.1). Genes: AAP_02601 (A0A167ZV48)
  L-glutamate + acetyl-CoA = N-acetyl-L-glutamate + CoA + H(+) [RHEA:24292]
Step 1 of 4: amino-acid N-acetyltransferase (EC 2.3.1.1); glutamate N-acetyltransferase (EC 2.3.1.35). Genes: AAP_00952 (A0A168C5Z6)
  L-glutamate + acetyl-CoA = N-acetyl-L-glutamate + CoA + H(+) [RHEA:24292]
  N(2)-acetyl-L-ornithine + L-glutamate = N-acetyl-L-glutamate + L-ornithine [RHEA:15349]

Not placed at a step:
Other members. Genes: AAP_02133 (A0A166P2K4), AAP_00011 (A0A166PM92), AAP_02971 (A0A167Z8J5)
